Organism: Ananas comosus
Source: MapMan bin assignment (PLAZA 5.0)

Genes assigned to this bin (1):
- LOC109722742 (uncharacterized LOC109722742)

MapMan bin: Photosynthesis > photophosphorylation > photosystem II > assembly > stabilizing factor (Psb33)
Identifier: 1.1.1.3.13
Parent bin: Photosynthesis > photophosphorylation > photosystem II > assembly
